MapMan bin: Cell cycle organisation > mitosis and meiosis > meiotic recombination > meiotic initiation > transcription factor (MMD1/DUET)
Species: Trifolium pratense
Database: MapMan bin assignment (PLAZA 5.0)
Identifier: 13.3.5.1.3
Parent bin: Cell cycle organisation > mitosis and meiosis > meiotic recombination > meiotic initiation

Genes assigned to this bin (1):
- TPR.G11027
